One subsystem of Path2Models BMID000000142080, a genome-scale metabolic model of Borrelia crocidurae (strain Achema): 4 reactions and 3 genes.
The model assigns no subsystems; reactions are grouped by the KEGG pathway of their KEGG reaction, so a group may be only a fragment of its pathway. Arrows are two-way because the pipeline did not curate directions.

- a 1,2-diacylglycerol-3-phosphate + CoA <-> 1-acyl-sn-glycerol 3-phosphate + acyl-CoA in the intracellular. acyl-CoA:1-acyl-sn-glycerol-3-phosphate 2-O-acyltransferase (EC 2.3.1.51), encoded by Q7M_43. KEGG R02241.
- CoA + 1-acyl-sn-glycerol 3-phosphate <-> acyl-CoA + sn-glycerol 3-phosphate(2-) in the intracellular. acyl-CoA:sn-glycerol-3-phosphate 1-O-acyltransferase (EC 2.3.1.15), encoded by Q7M_336. KEGG R00851.
- H(+) + sn-glycerol 3-phosphate(2-) + ADP <-> ATP + alditol in the intracellular. ATP:glycerol 3-phosphotransferase (EC 2.7.1.30), encoded by Q7M_243. KEGG R00847.
- H2O + sn-glycerol 3-phosphate(2-) <-> alditol + phosphate in the intracellular. sn-glycerol-3-phosphate phosphohydrolase (EC 3.1.3.21), encoded by Q7M_243. KEGG R00841.

Genes: Q7M_43, Q7M_336, Q7M_243

Subsystem: Glycerolipid metabolism